Riboflavin biosynthesis in Terribacillus aidingensis

Class: Cofactor biosynthesis. Proteins placed by automatic annotation (unreviewed entries).

Sub-pathway: 2-hydroxy-3-oxobutyl phosphate from D-ribulose 5-phosphate
Step 1 of 1: 3,4-dihydroxy-2-butanone-4-phosphate synthase (EC 4.1.99.12). Genes: ribB (SAMN05421503_3032, A0A285P5X5)
  D-ribulose 5-phosphate = (2S)-2-hydroxy-3-oxobutyl phosphate + formate + H(+) [RHEA:18457]

Sub-pathway: 5-amino-6-(D-ribitylamino)uracil from GTP
Step 1 of 4: GTP cyclohydrolase II (EC 3.5.4.25). Genes: SAMN05421503_2622 (A0A285P0Z1)
  GTP + 4 H2O = 2,5-diamino-6-hydroxy-4-(5-phosphoribosylamino)-pyrimidine + formate + 2 phosphate + 3 H(+) [RHEA:23704]
Step 2 of 4: diaminohydroxyphosphoribosylaminopyrimidine deaminase (EC 3.5.4.26); 5-amino-6-(5-phosphoribosylamino)uracil reductase (EC 1.1.1.193). Genes: SAMN05421503_2623 (A0A285P1R4)
  2,5-diamino-6-hydroxy-4-(5-phosphoribosylamino)-pyrimidine + H2O + H(+) = 5-amino-6-(5-phospho-D-ribosylamino)uracil + NH4(+) [RHEA:21868]
  5-amino-6-(5-phospho-D-ribitylamino)uracil + NADP(+) = 5-amino-6-(5-phospho-D-ribosylamino)uracil + NADPH + H(+) [RHEA:17845]

Sub-pathway: riboflavin from 2-hydroxy-3-oxobutyl phosphate and 5-amino-6-(D-ribitylamino)uracil
Step 1 of 2: 6,7-dimethyl-8-ribityllumazine synthase (EC 2.5.1.78). Genes: ribH (SAMN05421503_3031, A0A285P554)
  (2S)-2-hydroxy-3-oxobutyl phosphate + 5-amino-6-(D-ribitylamino)uracil = 6,7-dimethyl-8-(1-D-ribityl)lumazine + phosphate + 2 H2O + H(+) [RHEA:26152]
